Organism: Lonicera japonica
Source: MapMan bin assignment (PLAZA 5.0)

Genes assigned to this bin (5):
Lj2A1144G94, Lj1C72G5, Lj1A72T50, Lj1C1167T9, Lj1A837T49

MapMan bin: DNA damage response > homologous recombination repair (HR) > BRCA1-BARD1 DNA-damage response heterodimer > component BRCA1/BARD1
Identifier: 14.3.1.1
Parent bin: DNA damage response > homologous recombination repair (HR) > BRCA1-BARD1 DNA-damage response heterodimer
